Pathway: Inositol phosphate metabolism - Pantoea vagans C9-1
KEGG pathway pva00562
Organism: Pantoea vagans C9-1 (Prokaryotes > Bacteria > Enterobacteria > Pantoea)
Genes are placed on KEGG's reference pathway by orthology. The organism may not use every step.
Class: Metabolism > Carbohydrate metabolism

## Reactions
- 1D-myo-Inositol 3-phosphate => myo-Inositol. 1D-myo-Inositol 3-phosphate + H2O <=> myo-Inositol + Orthophosphate (R01187, EC 3.1.3.25). Catalysed by myo-inositol-1(or 4)-monophosphatase: Pvag_0343, Pvag_1355, suhB (Pvag_2292).
- Inositol 1-phosphate => myo-Inositol. Inositol 1-phosphate + H2O <=> myo-Inositol + Orthophosphate (R01185, EC 3.1.3.25). Catalysed by myo-inositol-1(or 4)-monophosphatase: Pvag_0343, Pvag_1355, suhB.
- myo-Inositol <=> 2,4,6/3,5-Pentahydroxycyclohexanone. myo-Inositol + NAD+ <=> 2,4,6/3,5-Pentahydroxycyclohexanone + NADH + H+ (R01183, EC 1.1.1.18). Catalysed by myo-inositol 2-dehydrogenase / D-chiro-inositol 1-dehydrogenase: iolG (Pvag_3022), idhA (Pvag_pPag10076), Pvag_pPag10103, iolG (Pvag_pPag30219).
- 2,4,6/3,5-Pentahydroxycyclohexanone <=> 3D-3,5/4-Trihydroxycyclohexane-1,2-dione. 2,4,6/3,5-Pentahydroxycyclohexanone <=> 3D-3,5/4-Trihydroxycyclohexane-1,2-dione + H2O (R02782, EC 4.2.1.44). Catalysed by inosose dehydratase: iolE (Pvag_3021), mocC (Pvag_3596).
- 3D-3,5/4-Trihydroxycyclohexane-1,2-dione => 5-Deoxy-D-glucuronate. 3D-3,5/4-Trihydroxycyclohexane-1,2-dione + H2O <=> 5-Deoxy-D-glucuronate (R08603, EC 3.7.1.22). Catalysed by 3D-(3,5/4)-trihydroxycyclohexane-1,2-dione acylhydrolase (decyclizing): iolD (Pvag_3023).
- 5-Deoxy-D-glucuronate <=> 2-Deoxy-5-keto-D-gluconic acid (R08503, EC 5.3.1.30). Catalysed by 5-deoxy-glucuronate isomerase: iolB (Pvag_3027).
- 2-Deoxy-5-keto-D-gluconic acid => 2-Deoxy-5-keto-D-gluconic acid 6-phosphate. 2-Deoxy-5-keto-D-gluconic acid + ATP <=> 2-Deoxy-5-keto-D-gluconic acid 6-phosphate + ADP (R05661, EC 2.7.1.92). Catalysed by 5-dehydro-2-deoxygluconokinase: iolC (Pvag_3025).
- 3-Oxopropanoate => Acetyl-CoA. 3-Oxopropanoate + CoA + NAD+ <=> Acetyl-CoA + CO2 + NADH + H+ (R00705, EC 1.2.1.18, 1.2.1.27). Catalysed by malonate-semialdehyde dehydrogenase (acetylating) / methylmalonate-semialdehyde dehydrogenase: mmsA (Pvag_3028).
- 3-Oxopropanoate => Acetyl-CoA. 3-Oxopropanoate + CoA + NADP+ <=> Acetyl-CoA + CO2 + NADPH + H+ (R00706, EC 1.2.1.18). Catalysed by malonate-semialdehyde dehydrogenase (acetylating) / methylmalonate-semialdehyde dehydrogenase: mmsA.
- Glycerone phosphate => D-Glyceraldehyde 3-phosphate. D-Glyceraldehyde 3-phosphate <=> Glycerone phosphate (R01015, EC 5.3.1.1). Catalysed by triosephosphate isomerase (TIM): tpiA (Pvag_3159).
- myo-Inositol 4-phosphate => myo-Inositol. myo-Inositol 4-phosphate + H2O <=> myo-Inositol + Orthophosphate (R01186, EC 3.1.3.25). Catalysed by myo-inositol-1(or 4)-monophosphatase: Pvag_0343, Pvag_1355, suhB.
- Phytic acid => Inositol 1,2,3,5,6-pentakisphosphate. Phytic acid + H2O <=> Inositol 1,2,3,5,6-pentakisphosphate + Orthophosphate (R03372, EC 3.1.3.26). Catalysed by 4-phytase / acid phosphatase: phyK (Pvag_0342).
- 1D-chiro-Inositol <=> 1-Keto-D-chiro-inositol. 1D-chiro-Inositol + NAD+ <=> 1-Keto-D-chiro-inositol + NADH + H+ (R09951, EC 1.1.1.369). Catalysed by myo-inositol 2-dehydrogenase / D-chiro-inositol 1-dehydrogenase: iolG, idhA, Pvag_pPag10103.
- 1-Keto-D-chiro-inositol <=> 2,4,6/3,5-Pentahydroxycyclohexanone (R09952, EC 5.3.99.11). Catalysed by 2-keto-myo-inositol isomerase: iolI (Pvag_3029), iolI (Pvag_pPag30220).
